choline biosynthesis I

Organism: Mimulus guttatus
Source: MguttatusCyc enzyme list, placed on PMN pathways by enzyme name (computationally predicted pathway/genome database)

Identifier: PWY-3385
Pathway class: Choline Biosynthesis
Part of: superpathway of choline biosynthesis
Linked pathways: phosphocholine -> choline biosynthesis III; choline -> glycine betaine biosynthesis III (plants)
Evidence in the reference record: computational
References: PMID 7748903

Summary (from the reference record of this pathway):
General information: Choline is a fundamental metabolite in plants because of its contribution to the synthesis of the membrane phospholipid phosphatidylcholine, which accounts for 40 to 60% of lipids in non-plastid plant membranes [PMID 12215503]. Choline is also a precursor for the formation of glycine betaine (glycine betaine biosynthesis III (plants)) in certain plants such as spinach, where this osmoprotectant is accumulated and confers also tolerance to salinity, drought, and other environmental stresses. In addition choline has been recognized as an essential nutrient for humans [PMID 11481443]. The choline biosynthetic pathway enables plants to decouple choline synthesis from lipid metabolism (Kennedy pathway - diacylglycerol and triacylglycerol biosynthesis) and provides them with the metabolic flexibility to adapt to environmental conditions where large and variable amounts of choline are beneficial for survival [PMID 11461929]. Pathway information: The first step in choline biosynthesis is the direct decarboxylation of serine to ethanolamine [PMID 11461929], which is catalyzed by a serine decarboxylase unique to plants [PMID 14634155]. Ethanolamine is widely recognized as the entrance compound to choline biosynthesis. The synthesis of choline from ethanolamine may take place at three parallel pathways, where three consecutive N-methylation steps are carried out either on free bases, phospho-bases, or phosphatidyl-bases [PMID 11481443]. Although choline biosynthesis accommodates different pathways in plants, most of them share the enzymatic step forming phosphoethanolamine. The N-methylation, catalyzed by the phosphoethanolamine N-methyltransferase (PEAMT), is considered to be the committing step exerting a major control over flux throughout the pathway. It has been demonstrated that the PEAMT of spinach catalyzes all three N-methylations necessary to yield phosphocholine. The confirmed intermediates of this pathway have been determined as monomethyl- and dimethylphosphoethanolamine [PMID 10799484]. However, Weretilnyk and coworkers [PMID 12228655] argued that the N-methylation of those three steps may be exercised by two different enzymes as they found a different behavior of the enzyme(s) in response to different light settings. The pathway displayed (methylation pathway) represents the main biosynthetic route as found in the chenopods family. The N-methylation may also occur species-specific on the free-base level or the phosphatidyl-base level as shown for soybean, castor bean and barley. Consequently, it has been assumed that the reactions embedded in the nucleotide and methylation pathways may be two characteristics of one overall phosphoaminoalcohol pathway for the formation of phosphatidylcholine in plants. The further metabolic fate of phosphocholine is also species-specific. Phosphocholine can either be directly dephosphorylated to release choline as observed in spinach [PMID 12232019] or incorporated into phosphatidylcholine with the subsequent release of choline, as in tobacco [PMID 10806254]. It has also been suggested that the hydrolization of sinapine yielding sinapic acid and cholin (sinapate ester biosynthesis) may contribute to the content of free choline in plants. The biosynthesis of choline appears to be regulated by a feedback response of phosphocholine inhibiting its own synthesis by decreasing N-methyltransferase (PEAMT) activities involved in the pathway [PMID 10799484]. Pre-growth of carrot and soybean suspension cells as well as Lemna paucicostata in choline enriched culture medium caused a significant decrease of methylated derivatives of phosphoethanolamine. In contrast, the activity of PEAMT was considerably increased when plants were exposed to salt stress [PMID 10799484] [PMID 12232019], which is consistent with the high demand for choline as osmoprotectant precursor in such plants.

Reactions in order:
1. H+ + L-serine => ethanolamine + CO2 (EC 4.1.1; RXN-5641)
   no enzyme is linked to this step in the database
2. ethanolamine + ATP => H+ + O-phosphoethanolamine + ADP (EC 2.7.1.82; ETHANOLAMINE-KINASE-RXN)
   enzyme: ethanolamine kinase, encoded by Migut.M01931, Migut.J01173, Migut.C00147
3. S-adenosyl-L-methionine + O-phosphoethanolamine => H+ + S-adenosyl-L-homocysteine + N-methylethanolamine phosphate (EC 2.1.1.103; 2.1.1.103-RXN)
   enzyme: phosphoethanolamine N-methyltransferase, encoded by Migut.K00110, Migut.I00307, Migut.H00024, Migut.D01552, Migut.F00747
4. S-adenosyl-L-methionine + N-methylethanolamine phosphate => H+ + N-dimethylethanolamine phosphate + S-adenosyl-L-homocysteine (EC 2.1.1.103; RXN-5642)
   no enzyme is linked to this step in the database
5. S-adenosyl-L-methionine + N-dimethylethanolamine phosphate => H+ + phosphocholine + S-adenosyl-L-homocysteine (EC 2.1.1.103; RXN-5643)
   no enzyme is linked to this step in the database
6. phosphocholine + H2O => choline + phosphate (EC 3.1.3.75; RXN-5647; location: periplasm (sensu Gram-negative Bacteria))
   enzyme: phosphocholine phosphatase, encoded by Migut.I00436, Migut.J00589

Genes (10): Migut.M01931, Migut.J01173, Migut.C00147, Migut.K00110, Migut.I00307, Migut.H00024, Migut.D01552, Migut.F00747, Migut.I00436, Migut.J00589
